One subsystem of EMBL GEMs Mycobacterium riyadhense DSM 45176, a genome-scale metabolic model of Mycobacterium riyadhense DSM 45176: 9 reactions and 11 genes.
The model file names no subsystems; reactions are grouped by the subsystem or pathway that their identifiers have in BiGG, VMH, KEGG or MetaCyc, so a group may be only a fragment of its pathway.

- Allantoin + H2O -> Allantoate + H+ in the cytosol. Allantoinase (EC 3.5.2.5), encoded by AADZ78_RS03440 or AADZ78_RS00700.
- Cyanate + 3 H+ + Bicarbonate -> 2 CO2 + Ammonium in the cytosol. Cyanate aminohydrolase (EC 4.2.1.104), encoded by cynS.
- CO2 + H2O <-> Carbonic acid in the cytosol. Carboxylic acid dissociation, encoded by AADZ78_RS06275 or AADZ78_RS25025 or AADZ78_RS26405.
- NADH + 2 Nitric oxide + 2 O2 -> H+ + NAD+ + 2 Nitrate in the cytosol. Nitric oxide dioxygenase (EC 1.14.12.17), encoded by AADZ78_RS06505.
- 2 H+ + Nitrate + 2 Reduced ferredoxin -> H2O + Nitrite + 2 Oxidized ferredoxin in the cytosol. Ferredoxin-nitrate reductase (EC 1.7.7.2), encoded by AADZ78_RS17535.
- 4 H+ + 3 NADH + Nitrite -> H2O + 3 NAD+ + Ammonium hydroxide in the cytosol. Nitrite reductase (NADH), encoded by nirD and nirB and AADZ78_RS17870.
- 4 H+ + 3 NADPH + Nitrite -> H2O + 3 NADP+ + Ammonium hydroxide in the cytosol. Nitrite reductase (NADPH) (EC 1.7.1.4), encoded by nirD and nirB and AADZ78_RS17870.
- NADPH + 2 Nitric oxide + 2 O2 -> H+ + NADP+ + 2 Nitrate in the cytosol. Nitric oxide dioxygenase (EC 1.14.12.17), encoded by AADZ78_RS06505.
- 2 H+ + H2O + (-)-Ureidoglycolate -> CO2 + Glyoxylate + 2 Ammonium in the cytosol. Ureidoglycolate hydrolase (EC 3.5.3.19), no gene assigned.

Genes: AADZ78_RS03440, AADZ78_RS00700, cynS, AADZ78_RS06275, AADZ78_RS25025, AADZ78_RS26405, AADZ78_RS17535, AADZ78_RS06505, nirD, nirB, AADZ78_RS17870

Subsystem: Nitrogen metabolism